Redox homeostasis > thiol-based redox regulation > methionine sulfoxide reductase activities > methionine R-enantiomer sulfoxide reductase (MsrB)
Triticum turgidum, MapMan bin assignment (PLAZA 5.0)

Identifier: 10.4.4.2
Parent bin: Redox homeostasis > thiol-based redox regulation > methionine sulfoxide reductase activities

Genes assigned to this bin (5):
TRITD1Bv1G148050, TRITD6Av1G199080, TRITD1Av1G161260, TRITD7Bv1G140160, TRITD7Av1G179160
